RNA processing > pre-mRNA splicing > U2-type-intron-specific major spliceosome > U5 small nuclear ribonucleoprotein particle (snRNP) > protein factor (SNU114/U5-116kDa)
Capsicum annuum, MapMan bin assignment (PLAZA 5.0)

Identifier: 16.2.1.4.2
Parent bin: RNA processing > pre-mRNA splicing > U2-type-intron-specific major spliceosome > U5 small nuclear ribonucleoprotein particle (snRNP)

Genes assigned to this bin (1):
- CAN.G518.24
